One subsystem of AGORA2 Lactobacillus gasseri JV V03, a genome-scale metabolic model of Lactobacillus gasseri JV V03, version 2.01: 12 reactions and 4 genes.
Reactions are grouped by the subsystem they have in other AGORA2 strains.

1. Cobinamide adenyltransferase, EC 2.5.1.17
   ATP + Cobinamide + H+ <-> Adenosyl cobinamide + triphosphate(5-)  (cytoplasm)
   MetaNetX MNXR81868

2. adenosylcobinamide amidohydrolase, EC 3.5.1.90
   adenosyl-cobyric acid + 1-Aminopropan-2-ol <-> Adenosyl cobinamide + H2O  (cytoplasm)
   Genes: WP_003649888.1 or LpgJCM5343_RS08815 [WP_003649910.1]
   MetaNetX MNXR81558

3. Adenosyl cobinamide kinase (GTP), EC 2.7.1.156
   Adenosyl cobinamide + GTP -> Adenosyl cobinamide phosphate + GDP + H+  (cytoplasm)
   MetaNetX MNXR85460

4. Adenosyl cobinamide phosphate guanyltransferase, EC 2.7.1.156
   Adenosyl cobinamide phosphate + GTP + H+ -> Adenosine-GDP-cobinamide + Diphosphate  (cytoplasm)
   MetaNetX MNXR356

5. Adenosylcobalamin 5-phosphate synthase, EC 3.1.3.73
   Adenosine-GDP-cobinamide + N1-(alpha-D-ribosyl)-5,6-dimethylbenzimidazole -> Adenosylcobalamin + GMP + H+  (cytoplasm)
   MetaNetX MNXR81563

6. Oxygen Independent coproporphyrinogen-III oxidase, EC 1.3.99.22
   2 S-Adenosyl-L-methionine + Coproporphyrinogen III -> 2 CO2 + 2 5-Deoxyadenosine + 2 L-methionine + Protoporphyrinogen IX  (cytoplasm)
   MetaNetX MNXR1273

7. protoporphyrinogen oxidase (anaerobic), EC 1.3.3.4
   3 Fumarate + Protoporphyrinogen IX -> Protoporphyrin + 3 Succinate  (cytoplasm)
   MetaNetX MNXR69778

8. cob(I)yrinic acid a,c-diamide adenosyltransferase, EC 2.5.1.17
   ATP + Cob(I)yrinate a,c diamide + H+ -> Adenosyl cobyrinate diamide + triphosphate(5-)  (cytoplasm)
   Genes: 525326.3.92_31.peg
   MetaNetX MNXR82082

9. adenosylcobyric acid synthase (glutamine-hydrolysing), EC 6.3.5.10
   Adenosyl cobyrinate diamide + 4 ATP + 4 L-glutamine + 4 H2O -> adenosyl-cobyric acid + 4 ADP + 4 L-glutamate + 4 H+ + 4 phosphate  (cytoplasm)
   Genes: 525326.3.1757.peg
   MetaNetX MNXR81554

10. alpha-ribazole 5-phosphate phosphatase, EC 3.1.3.-
   N1-(5-Phospho-alpha-D-ribosyl)-5,6-dimethylbenzimidazole + H2O -> phosphate + N1-(alpha-D-ribosyl)-5,6-dimethylbenzimidazole  (cytoplasm)
   MetaNetX MNXR4671

11. sirohydrochlorin ferrochelatase, EC 2.1.1.107, 1.3.1.76, 4.99.1.4
   Fe2+ + sirohydrochlorin -> 3 H+ + Siroheme  (cytoplasm)
   MetaNetX MNXR69900

12. uroporphyrinogen methyltransferase
   2 S-Adenosyl-L-methionine + Uroporphyrinogen III -> 2 S-Adenosyl-L-homocysteine + 2 H+ + Precorrin 2  (cytoplasm)

Subsystem: Vitamin B12 metabolism